# DNA replication - Caloramator sp. E03
KEGG pathway cale03030
Organism: Caloramator sp. E03 (Prokaryotes > Bacteria > Clostridia > Caloramator)
The steps and any description are KEGG's general ones. This genome's genes are matched to them by orthology.
Class: Genetic Information Processing > Replication and repair

[Genes]
- FDN13_12610: DNA polymerase III subunit alpha [K02337; EC 2.7.7.7]
- FDN13_00395: PolC-type DNA polymerase III [K03763; EC 2.7.7.7]
- dnaX (FDN13_07065): DNA polymerase III subunit gamma/tau [K02343; EC 2.7.7.7]
- FDN13_06960: AAA family ATPase [K02341; EC 2.7.7.7]
- holA (FDN13_01190): DNA polymerase III subunit delta [K02340; EC 2.7.7.7]
- FDN13_07675: DNA polymerase III subunit beta [K02338; EC 2.7.7.7]
- FDN13_07845: replicative DNA helicase [K02314; EC 5.6.2.3]
- FDN13_07120: replicative DNA helicase [K02314; EC 5.6.2.3]
- FDN13_01040: DNA primase [K02316; EC 2.7.7.101]
- FDN13_07810: single-stranded DNA-binding protein [K03111]
- rnhA (FDN13_01775): ribonuclease HI [K03469; EC 3.1.26.4]
- FDN13_00285: ribonuclease HII [K03470; EC 3.1.26.4]
- polA (FDN13_01670): DNA polymerase I [K02335; EC 2.7.7.7]
- ligA (FDN13_04905): NAD-dependent DNA ligase LigA [K01972; EC 6.5.1.2]
